Butanoate metabolism in Microbacterium esteraromaticum B Mb 05 01
Subsystem of EMBL GEMs Microbacterium esteraromaticum B Mb 05 01, a genome-scale metabolic model of Microbacterium esteraromaticum B Mb 05 01. It holds 4 reactions and 3 genes.
The model file names no subsystems; reactions are grouped by the subsystem or pathway that their identifiers have in BiGG, VMH, KEGG or MetaCyc, so a group may be only a fragment of its pathway.

- NAD+ + R R 2 3 Butanediol <=> H+ + NADH + R Acetoin in the cytosol. R R  butanediol dehydrogenase (EC 1.1.1.4), encoded by WP_087132280.1.
- NAD+ + R Acetoin => H+ + NADH + Diacetyl in the cytosol. Acetoin dehydrogenase (EC 1.1.1.303), encoded by WP_087132791.1.
- NADP+ + R Acetoin => H+ + NADPH + Diacetyl in the cytosol. Acetoin dehydrogenase, encoded by WP_087132791.1.
- CO2 + H2O <=> H+ + Bicarbonate in the cytosol. HCO3 equilibration reaction (EC 4.2.1.1), encoded by WP_087130609.1 (can also be spontaneous).

Genes: WP_087132791.1, WP_087132280.1, WP_087130609.1